Heme A biosynthesis in Lysinibacillus composti

Class: Porphyrin-containing compound metabolism. Proteins placed by automatic annotation (unreviewed entries).

Sub-pathway: heme A from heme O
Step 1 of 1: heme a synthase (EC 1.17.99.9). Genes: ctaA (EBB45_08895, A0A3N9UG51)
  Fe(II)-heme o + 2 A + H2O = Fe(II)-heme a + 2 AH2 [RHEA:63388]
